EMBL GEMs Deinococcus puniceus DY1: Methylglyoxal Metabolism
Organism: Deinococcus puniceus DY1
4 reactions and 5 genes.
The model file names no subsystems; reactions are grouped by the subsystem or pathway that their identifiers have in BiGG, VMH, KEGG or MetaCyc, so a group may be only a fragment of its pathway.

1. Methylglyoxal synthase (MGSA), EC 4.2.3.3
   Dihydroxyacetone phosphate -> Methylglyoxal + Phosphate  (cytosol)
   Genes: WP_064015690.1 or WP_064015915.1 (can also be spontaneous)

2. Aldose reductase (methylglyoxal) (ALR2), EC 1.1.1.-
   H+ + Methylglyoxal + NADPH -> Acetol + NADP+  (cytosol)
   Genes: WP_064013928.1

3. Lactoylglutathione lyase (LGTHL), EC 4.4.1.5
   Reduced glutathione + Methylglyoxal -> (R)-S-Lactoylglutathione  (cytosol)
   Genes: WP_064014118.1

4. Hydroxyacylglutathione hydrolase (GLYOX), EC 3.1.2.6
   H2O + (R)-S-Lactoylglutathione -> Reduced glutathione + H+ + D-Lactate  (cytosol)
   Genes: WP_064015694.1